A KEGG organism pathway
Organism: Pseudomonas maumuensis (Prokaryotes > Bacteria > other Gammaproteobacteria > Pseudomonas)
The steps and any description are KEGG's general ones. This genome's genes are matched to them by orthology.

Genes:
  nth (KSS90_20085): endonuclease III [K10773; EC 3.2.2.-, 4.2.99.18]
  ung (KSS90_20490): uracil-DNA glycosylase [K03648; EC 3.2.2.27]
  mutY (KSS90_01540): A/G-specific adenine glycosylase [K03575; EC 3.2.2.31]
  KSS90_03050: DNA-3-methyladenine glycosylase [K03652; EC 3.2.2.21]
  mutM (KSS90_24015): bifunctional DNA-formamidopyrimidine glycosylase/DNA-(apurinic or apyrimidinic site) lyase [K10563; EC 3.2.2.23, 4.2.99.18]
  KSS90_04245: DNA-3-methyladenine glycosylase [K01247; EC 3.2.2.21]
  KSS90_10705: DNA-3-methyladenine glycosylase 2 family protein [K13529; EC 3.2.2.21]
  KSS90_00080: DNA-3-methyladenine glycosylase I [K01246; EC 3.2.2.20]
  xth (KSS90_12395): exodeoxyribonuclease III [K01142; EC 3.1.11.2]
  xthA (KSS90_14290): exodeoxyribonuclease III [K01142; EC 3.1.11.2]
  crc (KSS90_24925): catabolite repression control protein Crc [K01142; EC 3.1.11.2]
  polA (KSS90_00375): DNA polymerase I [K02335; EC 2.7.7.7]
  recJ (KSS90_05925): single-stranded-DNA-specific exonuclease RecJ [K07462; EC 3.1.-.-]
  ligA (KSS90_08420): NAD-dependent DNA ligase LigA [K01972; EC 6.5.1.2]
  ligB (KSS90_23190): NAD-dependent DNA ligase LigB [K01972; EC 6.5.1.2]

The pathway described above: Base excision repair - Pseudomonas maumuensis
KEGG pathway pmam03410
Class: Genetic Information Processing > Replication and repair
